L-lysine degradation via saccharopine pathway in Salvator merianae

Class: Amino-acid degradation. Proteins placed by automatic annotation (unreviewed entries).

Sub-pathway: glutaryl-CoA from L-lysine
Step 1 of 6: saccharopine dehydrogenase (NAD(+), L-glutamate-forming) (EC 1.5.1.9); saccharopine dehydrogenase (NADP(+), L-lysine-forming) (EC 1.5.1.8). Genes: ENSSMRG00000012237.1 (A0A8D0C8T1)
  L-saccharopine + NAD(+) + H2O = (S)-2-amino-6-oxohexanoate + L-glutamate + NADH + H(+) [RHEA:24520]
  L-saccharopine + NADP(+) + H2O = L-lysine + 2-oxoglutarate + NADPH + H(+) [RHEA:19373]

Not placed at a step:
Other members. Genes: ENSSMRG00000012609.1 (A0A8D0C175)
